# Propanoate metabolism - Limosilactobacillus portuensis
KEGG pathway lpor00640
Organism: Limosilactobacillus portuensis (Prokaryotes > Bacteria > Bacilli > Limosilactobacillus)
Derived from the reference map by orthology, which does not show that the pathway is active here.
Class: Metabolism > Carbohydrate metabolism

[Reactions]
Propanoyl phosphate <=> Propanoyl-CoA. Propanoyl-CoA + Orthophosphate <=> Propanoyl phosphate + CoA (R00921, EC 2.3.1.8). Catalysed by phosphate acetyltransferase: pta (PRK60_06950).
Enzyme N6-(dihydrolipoyl)lysine => Enzyme N6-(lipoyl)lysine. Enzyme N6-(dihydrolipoyl)lysine + NAD+ <=> Enzyme N6-(lipoyl)lysine + NADH + H+ (R07618, EC 1.8.1.4). Catalysed by dihydrolipoyl dehydrogenase: lpdA (PRK60_05520).
Propanoate <=> Propanoyl phosphate. ATP + Propanoate <=> ADP + Propanoyl phosphate (R01353, EC 2.7.2.1). Catalysed by acetate kinase: PRK60_05920.
Acetyl-CoA => Malonyl-CoA. ATP + Acetyl-CoA + HCO3- <=> ADP + Orthophosphate + Malonyl-CoA (R00742, EC 6.4.1.2). Catalysed by acetyl-CoA carboxylase, biotin carboxylase subunit: accC (PRK60_10005); acetyl-CoA carboxylase carboxyl transferase subunit alpha: accA (PRK60_10015); acetyl-CoA carboxylase carboxyl transferase subunit beta: accD (PRK60_10010); acetyl-CoA carboxylase biotin carboxyl carrier protein: accB (PRK60_09995).
2-Hydroxybutanoic acid <=> 2-Oxobutanoate. 2-Hydroxybutanoic acid + NAD+ <=> 2-Oxobutanoate + NADH + H+ (R01000, EC 1.1.1.27). Catalysed by L-lactate dehydrogenase: PRK60_01895, PRK60_03000, PRK60_05025, PRK60_05100, PRK60_09130.
Propanal => Propane-1-ol. Propane-1-ol + NAD+ <=> Propanal + NADH + H+ (R02377, EC 1.1.1.202). Catalysed by 1,3-propanediol dehydrogenase: PRK60_09385.
